MapMan bin: Lipid metabolism > lipid degradation > phospholipase activities > phospholipase D activities
Species: Lactuca sativa
Database: MapMan bin assignment (PLAZA 5.0)
Identifier: 5.7.2.4
Parent bin: Lipid metabolism > lipid degradation > phospholipase activities
Child terms with annotated genes: Lipid metabolism > lipid degradation > phospholipase activities > phospholipase D activities > phospholipase D (PLD-alpha) (6); Lipid metabolism > lipid degradation > phospholipase activities > phospholipase D activities > phospholipase D (PLD-beta/gamma) (5); Lipid metabolism > lipid degradation > phospholipase activities > phospholipase D activities > phospholipase D (PLD-delta) (1); Lipid metabolism > lipid degradation > phospholipase activities > phospholipase D activities > phospholipase D (PLD-epsilon) (1); Lipid metabolism > lipid degradation > phospholipase activities > phospholipase D activities > phospholipase D (PLD-zeta) (3)

Lipid metabolism > lipid degradation > phospholipase activities > phospholipase D activities > phospholipase D (PLD-alpha) (6):
Lsat_1_v5_gn_1_33321, Lsat_1_v5_gn_1_44721, Lsat_1_v5_gn_4_90561, Lsat_1_v5_gn_5_132081, Lsat_1_v5_gn_5_95680, Lsat_1_v5_gn_5_95800

Lipid metabolism > lipid degradation > phospholipase activities > phospholipase D activities > phospholipase D (PLD-beta/gamma) (5):
- Lsat_1_v5_gn_4_37201
- Lsat_1_v5_gn_3_4061
- Lsat_1_v5_gn_3_4321
- Lsat_1_v5_gn_7_6880
- Lsat_1_v5_gn_3_135001

Lipid metabolism > lipid degradation > phospholipase activities > phospholipase D activities > phospholipase D (PLD-delta) (1):
Lsat_1_v5_gn_2_75361

Lipid metabolism > lipid degradation > phospholipase activities > phospholipase D activities > phospholipase D (PLD-epsilon) (1):
- Lsat_1_v5_gn_5_133581

Lipid metabolism > lipid degradation > phospholipase activities > phospholipase D activities > phospholipase D (PLD-zeta) (3):
Lsat_1_v5_gn_5_102100, Lsat_1_v5_gn_3_21860, Lsat_1_v5_gn_6_76021
